Organism: Penicillium solitum. Proteins placed by automatic annotation (unreviewed entries).

Member: pyridoxal 5'-phosphate synthase (glutamine hydrolyzing) (EC 4.3.3.6). Genes: PENSOL_c004G00847 (A0A1V6RI94)
  aldehydo-D-ribose 5-phosphate + D-glyceraldehyde 3-phosphate + L-glutamine = pyridoxal 5'-phosphate + L-glutamate + phosphate + 3 H2O + H(+) [RHEA:31507]

Pathway: pyridoxal 5'-phosphate biosynthesis (cofactor biosynthesis) in Penicillium solitum.
